Organism: Polaribacter butkevichii. Proteins placed by automatic annotation (unreviewed entries).

Member: UDP-glucose--hexose-1-phosphate uridylyltransferase (EC 2.7.7.12). Genes: BTO14_14715 (A0A2P6C8M2)
  alpha-D-galactose 1-phosphate + UDP-alpha-D-glucose = alpha-D-glucose 1-phosphate + UDP-alpha-D-galactose [RHEA:13989]
Member: UDP-glucose 4-epimerase (EC 5.1.3.2). Genes: BTO14_01720 (A0A2P6CAW6)
  UDP-alpha-D-glucose = UDP-alpha-D-galactose [RHEA:22168]

Pathway: galactose metabolism (carbohydrate metabolism) in Polaribacter butkevichii.
